Organism: Microbacterium hatanonis. Proteins placed by automatic annotation (unreviewed entries).

Sub-pathway: 2-hydroxy-3-oxobutyl phosphate from D-ribulose 5-phosphate
Step 1 of 1: 3,4-dihydroxy-2-butanone-4-phosphate synthase (EC 4.1.99.12); GTP cyclohydrolase II (EC 3.5.4.25). Genes: ribA (FVP77_09905, A0A5C8I6X2)
  D-ribulose 5-phosphate = (2S)-2-hydroxy-3-oxobutyl phosphate + formate + H(+) [RHEA:18457]
  GTP + 4 H2O = 2,5-diamino-6-hydroxy-4-(5-phosphoribosylamino)-pyrimidine + formate + 2 phosphate + 3 H(+) [RHEA:23704]

Sub-pathway: 5-amino-6-(D-ribitylamino)uracil from GTP
Step 2 of 4: diaminohydroxyphosphoribosylaminopyrimidine deaminase (EC 3.5.4.26); 5-amino-6-(5-phosphoribosylamino)uracil reductase (EC 1.1.1.193). Genes: ribD (FVP77_09895, A0A5C8I5Z4)
  2,5-diamino-6-hydroxy-4-(5-phosphoribosylamino)-pyrimidine + H2O + H(+) = 5-amino-6-(5-phospho-D-ribosylamino)uracil + NH4(+) [RHEA:21868]
  5-amino-6-(5-phospho-D-ribitylamino)uracil + NADP(+) = 5-amino-6-(5-phospho-D-ribosylamino)uracil + NADPH + H(+) [RHEA:17845]

Sub-pathway: riboflavin from 2-hydroxy-3-oxobutyl phosphate and 5-amino-6-(D-ribitylamino)uracil
Step 1 of 2: 6,7-dimethyl-8-ribityllumazine synthase (EC 2.5.1.78). Genes: ribH (FVP77_09910, A0A5C8I6M4)
  (2S)-2-hydroxy-3-oxobutyl phosphate + 5-amino-6-(D-ribitylamino)uracil = 6,7-dimethyl-8-(1-D-ribityl)lumazine + phosphate + 2 H2O + H(+) [RHEA:26152]

Pathway: riboflavin biosynthesis (cofactor biosynthesis) in Microbacterium hatanonis.
